EMBL GEMs Pelobacter propionicus DSM 2379: Nitrogen metabolism
Organism: Pelobacter propionicus DSM 2379
9 reactions and 16 genes.
The model file names no subsystems; reactions are grouped by the subsystem or pathway that their identifiers have in BiGG, VMH, KEGG or MetaCyc, so a group may be only a fragment of its pathway.

1. Agmatine deaminase (AGMDA), EC 3.5.3.12
   Agmatine + H2O -> H+ + Ammonium + N-Carbamoylputrescine  (cytosol)
   Genes: WP_011734680.1

2. N-carbamoylputrescine amidohydrolase (CBPAH)
   2 H+ + 2 H2O + N-Carbamoylputrescine -> Bicarbonate + Ammonium + Putrescine  (cytosol)
   Genes: WP_011734679.1

3. Carboxylic acid dissociation (H2CO3D)
   CO2 + H2O <-> Carbonic acid  (cytosol)
   Genes: WP_011736808.1

4. Nitric oxide reductase (rubredoxin) (NORRDX)
   2 H+ + 2 Nitric oxide + 2 Rubredoxin reduced -> H2O + Nitrous oxide + 2 Rubredoxin oxidized  (cytosol)
   Genes: WP_011734412.1 and WP_011736661.1

5. Nitrous oxide reductase (nadh) (N2OR), EC 1.7.99.6
   H+ + Nitrous oxide + Nicotinamide adenine dinucleotide - reduced -> H2O + Nicotinamide adenine dinucleotide + Nitrogen  (cytosol)
   Genes: WP_011733812.1

6. Nitrogenase (NIT1b)
   16 ATP + 16 H2O + 4 Ferredoxin (reduced form 4:2) + Nitrogen -> 16 ADP + 6 H+ + H2 + 2 Ammonium + 16 Phosphate + 4 Ferredoxin (oxidized form 4:2)  (cytosol)
   Genes: WP_011737276.1 and WP_011737277.1 and WP_011737278.1 and WP_011737296.1 and WP_011737297.1 and WP_011737298.1 and WP_011737299.1

7. Nitrite Reductase (Ubiquinole-8, periplasm) (NTRIR3pp)
   3 Ubiquinol-8 [cytosol] + 2 H+ [periplasm] + Nitrite [periplasm] -> 3 Ubiquinone-8 [cytosol] + 2 H2O [periplasm] + Ammonium [periplasm]

8. Nitrite Reductase (Menaquinole-8, periplasm) (NTRIR4pp)
   3 Menaquinol 8 [cytosol] + 2 H+ [periplasm] + Nitrite [periplasm] -> 3 Menaquinone 8 [cytosol] + 2 H2O [periplasm] + Ammonium [periplasm]
   Genes: (WP_011733815.1 and WP_011735122.1) or (WP_011735122.1 and WP_011735123.1)

9. Nitrite reductase (cytochrome) periplasmic (NTRIRfcpp)
   8 H+ + Nitrite + 6 Periplasmic cytochromes c type - reduced -> 2 H2O + Ammonium + 6 Periplasmic cytochromes c type oxidized  (periplasm)
   Genes: WP_011733815.1 or WP_011735123.1

Genes: WP_011734680.1, WP_011734679.1, WP_011736808.1, WP_011733812.1, WP_011737276.1, WP_011737277.1, WP_011737278.1, WP_011737296.1, WP_011737297.1, WP_011737298.1, WP_011737299.1, WP_011734412.1, WP_011736661.1, WP_011733815.1, WP_011735122.1, WP_011735123.1